Organism: Tarenaya hassleriana
Source: MapMan bin assignment (PLAZA 5.0)

Genes assigned to this bin (2):
- THA.LOC104809201
- THA.LOC104806855

MapMan bin: Carbohydrate metabolism > gluconeogenesis > cytosolic fructose-1,6-bisphosphatase
Identifier: 3.10.3
Parent bin: Carbohydrate metabolism > gluconeogenesis
